Adenosylcobalamin biosynthesis in Kitasatospora kifunensis

Class: Cofactor biosynthesis. Proteins placed by automatic annotation (unreviewed entries).

Sub-pathway: cob(II)yrinate a,c-diamide from precorrin-2 (aerobic route)
Step 9 of 10: hydrogenobyrinic acid a,c-diamide synthase (glutamine-hydrolyzing) (EC 6.3.5.9). Genes: cobB (FHR34_004948, A0A7W7R610)
  hydrogenobyrinate + 2 L-glutamine + 2 ATP + 2 H2O = hydrogenobyrinate a,c-diamide + 2 L-glutamate + 2 ADP + 2 phosphate + 2 H(+) [RHEA:12544]

Sub-pathway: adenosylcobalamin from cob(II)yrinate a,c-diamide
Step 2 of 7: corrinoid adenosyltransferase (EC 2.5.1.17). Genes: FHR34_002523 (A0A7W7R159)
  2 cob(II)yrinate a,c diamide + reduced [electron-transfer flavoprotein] + 2 ATP = 2 adenosylcob(III)yrinate a,c-diamide + 2 triphosphate + oxidized [electron-transfer flavoprotein] + 3 H(+) [RHEA:11528]
  2 cob(II)alamin + reduced [electron-transfer flavoprotein] + 2 ATP = 2 adenosylcob(III)alamin + 2 triphosphate + oxidized [electron-transfer flavoprotein] + 3 H(+) [RHEA:28671]
Step 5 of 7: adenosylcobinamide-phosphate guanylyltransferase (EC 2.7.7.62); adenosylcobinamide kinase (EC 2.7.1.156). Genes: FHR34_001917 (A0A7W7R0G1)
  adenosylcob(III)inamide phosphate + GTP + H(+) = adenosylcob(III)inamide-GDP + diphosphate [RHEA:22712]
  adenosylcob(III)inamide + GTP = adenosylcob(III)inamide phosphate + GDP + H(+) [RHEA:15765]
  adenosylcob(III)inamide + ATP = adenosylcob(III)inamide phosphate + ADP + H(+) [RHEA:15769]
Step 7 of 7: adenosylcobinamide-GDP ribazoletransferase (EC 2.7.8.26). Genes: cobS (FHR34_001919, A0A7W7QZZ3)
  alpha-ribazole + adenosylcob(III)inamide-GDP = adenosylcob(III)alamin + GMP + H(+) [RHEA:16049]
  alpha-ribazole 5'-phosphate + adenosylcob(III)inamide-GDP = adenosylcob(III)alamin 5'-phosphate + GMP + H(+) [RHEA:23560]

Not placed at a step:
Other members. Genes: FHR34_001570 (A0A7W7QZA2), FHR34_001573 (A0A7W7QZS5), FHR34_001572 (A0A7W7QZV5), cobD (FHR34_004952, A0A7W7R5Y6), cobQ (FHR34_004951, A0A7W7R6C9), FHR34_005743 (A0A7W7R7J5), FHR34_001569 (A0A7W7VTQ9), FHR34_001568 (A0A7W7VUK3)
